# RNA biosynthesis > RNA polymerase II-dependent transcription > transcription initiation > TFIIh basal transcription factor complex > core module

Organism: Oryza sativa ssp. indica
Source: MapMan bin assignment (PLAZA 5.0)

RNA biosynthesis > RNA polymerase II-dependent transcription > transcription initiation > TFIIh basal transcription factor complex > core module > component RAD3/XPD (1):
OsR498G0509724600.01

RNA biosynthesis > RNA polymerase II-dependent transcription > transcription initiation > TFIIh basal transcription factor complex > core module > component SSL1 (1):
OsR498G0408870000.01

RNA biosynthesis > RNA polymerase II-dependent transcription > transcription initiation > TFIIh basal transcription factor complex > core module > component SSL2/XPB (1):
OsR498G0101801900.01

RNA biosynthesis > RNA polymerase II-dependent transcription > transcription initiation > TFIIh basal transcription factor complex > core module > component TFB1 (1):
- OsR498G0815824200.01

RNA biosynthesis > RNA polymerase II-dependent transcription > transcription initiation > TFIIh basal transcription factor complex > core module > component TFB2 (1):
OsR498G0409500700.01

RNA biosynthesis > RNA polymerase II-dependent transcription > transcription initiation > TFIIh basal transcription factor complex > core module > component TFB4 (1):
OsR498G0202880000.01

RNA biosynthesis > RNA polymerase II-dependent transcription > transcription initiation > TFIIh basal transcription factor complex > core module > component TFB5 (2):
OsR498G0509580700.01, OsR498G0714614400.01

Identifier: 15.3.3.5.1
Parent bin: RNA biosynthesis > RNA polymerase II-dependent transcription > transcription initiation > TFIIh basal transcription factor complex
Child terms with annotated genes: RNA biosynthesis > RNA polymerase II-dependent transcription > transcription initiation > TFIIh basal transcription factor complex > core module > component RAD3/XPD (1); RNA biosynthesis > RNA polymerase II-dependent transcription > transcription initiation > TFIIh basal transcription factor complex > core module > component SSL1 (1); RNA biosynthesis > RNA polymerase II-dependent transcription > transcription initiation > TFIIh basal transcription factor complex > core module > component SSL2/XPB (1); RNA biosynthesis > RNA polymerase II-dependent transcription > transcription initiation > TFIIh basal transcription factor complex > core module > component TFB1 (1); RNA biosynthesis > RNA polymerase II-dependent transcription > transcription initiation > TFIIh basal transcription factor complex > core module > component TFB2 (1); RNA biosynthesis > RNA polymerase II-dependent transcription > transcription initiation > TFIIh basal transcription factor complex > core module > component TFB4 (1); RNA biosynthesis > RNA polymerase II-dependent transcription > transcription initiation > TFIIh basal transcription factor complex > core module > component TFB5 (2)
